A KEGG organism pathway
Organism: Paraburkholderia kirstenboschensis (Prokaryotes > Bacteria > Betaproteobacteria > Paraburkholderia)
Genes are placed on KEGG's reference pathway by orthology. The organism may not use every step.

[Genes]
* rpsA (RW095_23370): 30S ribosomal protein S1 [K02945]
* rpsB (RW095_25925): 30S ribosomal protein S2 [K02967]
* rpsC (RW095_33815): 30S ribosomal protein S3 [K02982]
* rpsD (RW095_33720): 30S ribosomal protein S4 [K02986]
* rpsE (RW095_33760): 30S ribosomal protein S5 [K02988]
* rpsF (RW095_27100): 30S ribosomal protein S6 [K02990]
* rpsG (RW095_33865): 30S ribosomal protein S7 [K02992]
* rpsH (RW095_33775): 30S ribosomal protein S8 [K02994]
* rpsI (RW095_32400): 30S ribosomal protein S9 [K02996]
* rpsJ (RW095_33850): 30S ribosomal protein S10 [K02946]
* rpsK (RW095_33725): 30S ribosomal protein S11 [K02948]
* rpsL (RW095_33870): 30S ribosomal protein S12 [K02950]
* rpsM (RW095_33730): 30S ribosomal protein S13 [K02952]
* rpsN (RW095_33780): 30S ribosomal protein S14 [K02954]
* rpsO (RW095_40850): 30S ribosomal protein S15 [K02956]
* rpsP (RW095_23490): 30S ribosomal protein S16 [K02959]
* rpsQ (RW095_33800): 30S ribosomal protein S17 [K02961]
* rpsR (RW095_27110): 30S ribosomal protein S18 [K02963]
* rpsS (RW095_33825): 30S ribosomal protein S19 [K02965]
* rpsT (RW095_31600): 30S ribosomal protein S20 [K02968]
* rpsU (RW095_16430): 30S ribosomal protein S21 [K02970]
* rpsU (RW095_34625): 30S ribosomal protein S21 [K02970]
* rplA (RW095_33900): 50S ribosomal protein L1 [K02863]
* rplB (RW095_33830): 50S ribosomal protein L2 [K02886]
* rplC (RW095_33845): 50S ribosomal protein L3 [K02906]
* rplD (RW095_33840): 50S ribosomal protein L4 [K02926]
* rplE (RW095_33785): 50S ribosomal protein L5 [K02931]
* rplF (RW095_33770): 50S ribosomal protein L6 [K02933]
* rplL (RW095_33890): 50S ribosomal protein L7/L12 [K02935]
* rplI (RW095_27115): 50S ribosomal protein L9 [K02939]
* rplJ (RW095_33895): 50S ribosomal protein L10 [K02864]
* rplK (RW095_33905): 50S ribosomal protein L11 [K02867]
* rplM (RW095_32405): 50S ribosomal protein L13 [K02871]
* rplN (RW095_33795): 50S ribosomal protein L14 [K02874]
* rplO (RW095_33750): 50S ribosomal protein L15 [K02876]
* rplP (RW095_33810): 50S ribosomal protein L16 [K02878]
* rplQ (RW095_33710): 50S ribosomal protein L17 [K02879]
* rplR (RW095_33765): 50S ribosomal protein L18 [K02881]
* rplS (RW095_23505): 50S ribosomal protein L19 [K02884]
* rplT (RW095_24515): 50S ribosomal protein L20 [K02887]
* rplU (RW095_32855): 50S ribosomal protein L21 [K02888]
* rplV (RW095_33820): 50S ribosomal protein L22 [K02890]
* rplW (RW095_33835): 50S ribosomal protein L23 [K02892]
* rplX (RW095_33790): 50S ribosomal protein L24 [K02895]
* RW095_36875: 50S ribosomal protein L25/general stress protein Ctc [K02897]
* rpmA (RW095_32850): 50S ribosomal protein L27 [K02899]
* rpmB (RW095_31305): 50S ribosomal protein L28 [K02902]
* rpmC (RW095_33805): 50S ribosomal protein L29 [K02904]
* rpmD (RW095_33755): 50S ribosomal protein L30 [K02907]
* RW095_27300: type B 50S ribosomal protein L31 [K02909]
* rpmF (RW095_23765): 50S ribosomal protein L32 [K02911]
* rpmG (RW095_31310): 50S ribosomal protein L33 [K02913]
* rpmH (RW095_35200): 50S ribosomal protein L34 [K02914]
* rpmI (RW095_24510): 50S ribosomal protein L35 [K02916]
* rpmJ (RW095_33735): 50S ribosomal protein L36 [K02919]
* RW095_08690: 16S ribosomal RNA [K01977]
* RW095_22600: 16S ribosomal RNA [K01977]
* RW095_09645: 16S ribosomal RNA [K01977]
* RW095_33070: 16S ribosomal RNA [K01977]
* RW095_12610: 16S ribosomal RNA [K01977]
* RW095_33965: 16S ribosomal RNA [K01977]
* RW095_08675: 23S ribosomal RNA [K01980]
* RW095_22615: 23S ribosomal RNA [K01980]
* RW095_12595: 23S ribosomal RNA [K01980]
* RW095_33950: 23S ribosomal RNA [K01980]
* RW095_09630: 23S ribosomal RNA [K01980]
* RW095_33055: 23S ribosomal RNA [K01980]
* rrf (RW095_08670): 5S ribosomal RNA [K01985]
* rrf (RW095_09625): 5S ribosomal RNA [K01985]
* rrf (RW095_33050): 5S ribosomal RNA [K01985]
* rrf (RW095_33945): 5S ribosomal RNA [K01985]
* rrf (RW095_12590): 5S ribosomal RNA [K01985]
* rrf (RW095_22620): 5S ribosomal RNA [K01985]

This pathway is Ribosome - Paraburkholderia kirstenboschensis.
KEGG pathway pkf03010
Class: Genetic Information Processing > Translation
